Organism: Lysobacter defluvii IMMIB APB-9 = DSM 18482. Proteins placed by automatic annotation (unreviewed entries).

Sub-pathway: isocitrate from oxaloacetate
Step 1 of 2: citrate synthase (unknown stereospecificity) (EC 2.3.3.16); citrate (Si)-synthase (EC 2.3.3.1). Genes: gltA (N791_10495, A0A0A0M805)
  oxaloacetate + acetyl-CoA + H2O = citrate + CoA + H(+) [RHEA:16845]
Step 1 of 2: citrate synthase (unknown stereospecificity) (EC 2.3.3.16); citrate (Si)-synthase (EC 2.3.3.1); 2-methylcitrate synthase (EC 2.3.3.5). Genes: N791_01025 (A0A0A0M9V7)
  oxaloacetate + acetyl-CoA + H2O = citrate + CoA + H(+) [RHEA:16845]
  propanoyl-CoA + oxaloacetate + H2O = (2S,3S)-2-methylcitrate + CoA + H(+) [RHEA:23780]
Step 2 of 2: aconitate hydratase (EC 4.2.1.3). Genes: acnA (N791_04575, A0A0A0MBD6)
  citrate = D-threo-isocitrate [RHEA:10336]
Step 2 of 2: aconitate hydratase (EC 4.2.1.3); 2-methylisocitrate dehydratase (EC 4.2.1.99). Genes: N791_04580 (A0A0A0M983)
  citrate = D-threo-isocitrate [RHEA:10336]
  (2S,3R)-3-hydroxybutane-1,2,3-tricarboxylate = 2-methyl-cis-aconitate + H2O [RHEA:17941]

Sub-pathway: succinate from succinyl-CoA (ligase route)
Step 1 of 1: succinate--CoA ligase (ADP-forming) (EC 6.2.1.5); succinate--CoA ligase (GDP-forming) (EC 6.2.1.4). Genes: sucC (N791_13515, A0A0A0M6X3), sucD (N791_13520, A0A0A0M928)
  succinate + ATP + CoA = succinyl-CoA + ADP + phosphate [RHEA:17661]
  GTP + succinate + CoA = succinyl-CoA + GDP + phosphate [RHEA:22120]

Sub-pathway: fumarate from succinate (eukaryal route)
Step 1 of 1: succinate dehydrogenase (EC 1.3.5.1). Genes: N791_08885 (A0A0A0MAY6)
  a quinone + succinate = fumarate + a quinol [RHEA:40523]

Not placed at a step:
Other members. Genes: N791_08890 (A0A0A0M8K5)

Pathway: tricarboxylic acid cycle (carbohydrate metabolism) in Lysobacter defluvii IMMIB APB-9 = DSM 18482.
